Malonyl-CoA biosynthesis in Pipistrellus kuhlii

Class: Lipid metabolism. Proteins placed by automatic annotation (unreviewed entries).

Sub-pathway: malonyl-CoA from acetyl-CoA
Step 1 of 1: acetyl-CoA carboxylase (EC 6.4.1.2). Genes: mPipKuh1_000162 (A0A7J7U7D1), mPipKuh1_000163 (A0A7J7UF11)
  hydrogencarbonate + acetyl-CoA + ATP = malonyl-CoA + ADP + phosphate + H(+) [RHEA:11308]
